Shewanella_hanedai_NWS_MAG_00004_testmultiplegenomes (TheMEMOLab/SalmonMicrobialGenomeAtlas_SMGA): Glyoxylate and dicarboxylate metabolism
Organism: Shewanella hanedai
5 reactions and 9 genes.

reaction | equation | compartment | EC | gene rule | PMID
Formate Dehydrogenase | Formate + NAD+ → CO2 + NADH | cytosol | 1.2.1.2 | (Shewanella_hanedai_NWS_MAG_00004__testmultiplegenomes.RAST.CDS.1969 or Shewanella_hanedai_NWS_MAG_00004__testmultiplegenomes.RAST.CDS.736) or Shewanella_hanedai_NWS_MAG_00004__testmultiplegenomes.RAST.CDS.935 | -
glu-L[c]:ferredoxin oxidoreductase (transaminating) | Oxidized ferredoxin + 2 L-glutamate ⇌ 2-Oxoglutarate + Reduced ferredoxin + L-glutamine | cytosol | - | Shewanella_hanedai_NWS_MAG_00004__testmultiplegenomes.RAST.CDS.1873 | -
Glyoxylate Oxidase | glyoxylate + H2O + NAD+ → 2 H+ + NADH + oxalate(2-) | cytosol | - | Shewanella_hanedai_NWS_MAG_00004__testmultiplegenomes.RAST.CDS.1314 | -
Phosphoglycolate Phosphatase | 2-phosphonatoglycolate(3-) + H2O → glycolate + phosphate | cytosol | 3.1.3.18 | Shewanella_hanedai_NWS_MAG_00004__testmultiplegenomes.RAST.CDS.1562 or (Shewanella_hanedai_NWS_MAG_00004__testmultiplegenomes.RAST.CDS.1843 or Shewanella_hanedai_NWS_MAG_00004__testmultiplegenomes.RAST.CDS.510) | -
(R,R)-tartrate carboxy-lyase (D-glycerate-forming) | H+ + L-tartrate ⇌ CO2 + D-glycerate | cytosol | - | Shewanella_hanedai_NWS_MAG_00004__testmultiplegenomes.RAST.CDS.296 | -